Organism: Flexistipes sinusarabici DSM 4947. Proteins placed by automatic annotation (unreviewed entries).

Member: aconitate hydratase (EC 4.2.1.3); 2-methylisocitrate dehydratase (EC 4.2.1.99). Genes: Flexsi_0686 (F8E408)
  citrate = D-threo-isocitrate [RHEA:10336]
  (2S,3R)-3-hydroxybutane-1,2,3-tricarboxylate = 2-methyl-cis-aconitate + H2O [RHEA:17941]

Pathway: propanoate degradation (organic acid metabolism) in Flexistipes sinusarabici DSM 4947.
